Siroheme biosynthesis in Peteryoungia glycinendophytica

Class: Porphyrin-containing compound metabolism. Proteins placed by automatic annotation (unreviewed entries).

Sub-pathway: sirohydrochlorin from precorrin-2
Step 1 of 1: precorrin-2 dehydrogenase (EC 1.3.1.76). Genes: cobA (FJQ55_03480, A0A504U9H5), cobA (FJQ55_09770, A0A504UDD9)
  precorrin-2 + NAD(+) = sirohydrochlorin + NADH + 2 H(+) [RHEA:15613]

Not placed at a step:
Other members. Genes: cobA (FJQ55_10675, A0A504UU16)
